# Rhodococcoides fascians D188

Carbohydrate-active enzymes of this genome, by CAZy family (locus or protein name [GenBank protein]).
Taxonomy ID: 1051973
Lineage: cellular organisms; Bacteria; Bacillati; Actinomycetota; Actinomycetes; Mycobacteriales; Nocardiaceae; Rhodococcoides; Rhodococcoides fascians
Glycoside Hydrolases (GH) in 39 proteins; GlycosylTransferases (GT) in 66 proteins; Carbohydrate Esterases (CE) in 8 proteins; Carbohydrate-Binding Modules (CBM) in 8 proteins

GH2 (1): A3L23_01109 (CsxA) [AMY52460.1]
GH3 (1): A3L23_01388 (NagZ) [AMY52738.1]
GH13 (6): A3L23_03573 (GlgE) [AMY54895.1]; A3L23_01609 (NplT) [AMY52958.1]; A3L23_03692 (MalL) [AMY55010.1]; A3L23_01072 [AMY52423.1]; A3L23_03053 (AmS) [AMY54386.1]; A3L23_03977 (TreY) [AMY55290.1]
GH15 (3): A3L23_03776 [AMY55092.1]; A3L23_02546 [AMY53883.1]; A3L23_02376 [AMY53715.1]
GH16 (1): A3L23_01083 (ExsH) [AMY52434.1]
GH23 (2): A3L23_05217 [AMY56515.1]; A3L23_05062 (Mepm_2) [AMY56360.1]
GH33 (1): A3L23_01204 [AMY52555.1]
GH39 (1): A3L23_03661 [AMY54981.1]
GH43 (1): A3L23_00414 [AMY51775.1]
GH57 (1): A3L23_04761 [AMY56062.1]
GH63 (1): A3L23_01782 [AMY53131.1]
GH76 (1): A3L23_02576 [AMY53913.1]
GH77 (1): A3L23_03725 (MalQ) [AMY55041.1]
GH183 (3): A3L23_01800 [AMY53149.1]; A3L23_01370 [AMY52720.1]; A3L23_03337 [AMY54662.1]
GHnc (8): pFi_094 [AET25230.1]; A3L23_04827 (RpfE) [AMY56125.1]; A3L23_00499 [AMY51859.1]; A3L23_04562 [AMY55865.1]; A3L23_00730 (RpfA) [AMY52087.1]; A3L23_02965 (Ripa_1) [AMY54298.1]; A3L23_03119 [AMY54451.1]; A3L23_03061 [AMY54394.1]
GT1 (3): A3L23_01632 (OleD) [AMY52981.1]; A3L23_04534 (RebG) [AMY55837.1]; A3L23_00068 [AMY51429.1]
GT2 (24): A3L23_00560 (EpsH) [AMY51919.1]; A3L23_01107 [AMY52458.1]; A3L23_00051 (Wbbl_1) [AMY51412.1]; A3L23_01086 (Mftf_4) [AMY52437.1]; A3L23_01248 (EpsE) [AMY52599.1]; A3L23_01366 [AMY52716.1]; A3L23_03044 (Mftf_6) [AMY54377.1]; A3L23_02021 (Glft2_1) [AMY53366.1]; A3L23_02060 (Glft2_2) [AMY53405.1]; A3L23_03935 (CrtQ) [AMY55248.1]; A3L23_02056 [AMY53401.1]; A3L23_00558 (Kfoc_2) [AMY51917.1]; A3L23_00266 (Mftf_2) [AMY51627.1]; A3L23_04592 [AMY55895.1]; A3L23_01514 (fragment) [AMY52864.1]; A3L23_01108 (Mftf_5) [AMY52459.1]; A3L23_00841 [AMY52194.1]; A3L23_00290 (Mftf_3) [AMY51651.1]; A3L23_02062 (Glft1) [AMY53407.1]; A3L23_01234 (Wbbl_2) [AMY52585.1]; A3L23_01515 (fragment) [AMY52865.1]; A3L23_00357 (Kfoc_1) [AMY51718.1]; A3L23_01251 (Wbbl_3) [AMY52602.1]; A3L23_00229 (Mftf_1) [AMY51590.1]
GT4 (21): pFi_136 [ADV15622.1]; A3L23_05001 (Pimb_3) [AMY56299.1]; A3L23_02775 (Msha_3) [AMY54112.1]; A3L23_03917 (Pimb_2) [AMY55230.1]; A3L23_01233 (Pima_1) [AMY52584.1]; A3L23_01240 (RfaG) [AMY52591.1]; A3L23_03657 (Msha_5) (fragment) [AMY54977.1]; A3L23_01242 [AMY52593.1]; A3L23_04762 [AMY56063.1]; A3L23_00354 [AMY51715.1]; A3L23_04421 (Pima_4) [AMY55728.1]; A3L23_01400 (Pimb_1) [AMY52750.1]; A3L23_03654 (Msha_4) [AMY54974.1]; A3L23_00964 (Msha_1) [AMY52317.1]; A3L23_01087 (Msha_2) [AMY52438.1]; A3L23_01250 [AMY52601.1]; A3L23_01412 (PimC) [AMY52762.1]; A3L23_01540 (Pima_2) [AMY52890.1]; A3L23_03109 (GlgA) [AMY54442.1]; A3L23_03652 (Pima_3) [AMY54972.1]; A3L23_02885 (MgtA) [AMY54222.1]
GT20 (1): A3L23_01061 (OtsA) [AMY52412.1]
GT28 (1): A3L23_03951 (Murg_2) [AMY55264.1]
GT35 (1): A3L23_03574 (GlgP) [AMY54896.1]
GT39 (1): A3L23_00545 (PmT) [AMY51904.1]
GT51 (2): A3L23_01750 (Pona1) [AMY53099.1]; A3L23_02383 (PbpG) [AMY53721.1]
GT53 (3): A3L23_02035 (EmbB) [AMY53380.1]; A3L23_02999 (Embc_2) [AMY54332.1]; A3L23_02036 (Embc_1) [AMY53381.1]
GT81 (2): A3L23_02783 (Gpgs_1) [AMY54120.1]; A3L23_03104 (Gpgs_2) [AMY54437.1]
GT85 (1): A3L23_02040 (AftA) [AMY53385.1]
GT87 (3): A3L23_03063 (PimE) (fragment) [AMY54396.1]; A3L23_01187 [AMY52538.1]; A3L23_03925 [AMY55238.1]
GT89 (1): A3L23_02024 (AftB) [AMY53369.1]
GT119 (2): A3L23_03950 (FtsW) [AMY55263.1]; A3L23_01845 (Roda_1) [AMY53191.1]
CE1 (3): A3L23_02027 (Fbpb_3) [AMY53372.1]; A3L23_02026 (Fbpb_2) [AMY53371.1]; A3L23_02025 (Fbpb_1) [AMY53370.1]
CE4 (1): A3L23_04653 (PgdA) [AMY55956.1]
CE5 (1): A3L23_01925 (Cut3_1) [AMY53270.1]
CE9 (1): A3L23_03246 (NagA) [AMY54575.1]
CE14 (2): A3L23_03004 (Mca_2) [AMY54337.1]; A3L23_03070 (Mshb_2) [AMY54403.1]
CBM13+GHnc (2): A3L23_00908 [AMY52261.1]; A3L23_00905 (AbfB) [AMY52258.1]
CBM48+GH13 (5): A3L23_03976 (TreZ) [AMY55289.1]; A3L23_02211 [AMY53553.1]; A3L23_03978 [AMY55291.1]; A3L23_03572 (GlgB) [AMY54894.1]; A3L23_04770 [AMY56071.1]
CBM50+CBM50 (1): pFi_028 [AET25164.1]